Organism: Meiothermus granaticius NBRC 107808. Proteins placed by automatic annotation (unreviewed entries).

Sub-pathway: sn-glycerol 3-phosphate from glycerol
Step 1 of 1: glycerol kinase (EC 2.7.1.30). Genes: glpK (Mgrana_00258, A0A399FEG8)
  glycerol + ATP = sn-glycerol 3-phosphate + ADP + H(+) [RHEA:21644]

Pathway: glycerol degradation via glycerol kinase pathway (polyol metabolism) in Meiothermus granaticius NBRC 107808.
